Organism: Calamus simplicifolius
Source: MapMan bin assignment (PLAZA 5.0)

Carboxyltransferase subunit alpha (3):
CALSI_Maker00006151 CALSI_Maker00012178 CALSI_Maker00050888

BC-BCCP-BADC subcomplex (9):
CALSI_Maker00013296, CALSI_Maker00013418, CALSI_Maker00028909, CALSI_Maker00029112, CALSI_Maker00035338, CALSI_Maker00039541, CALSI_Maker00040119, CALSI_Maker00044553, CALSI_Maker00045234

MapMan bin: Lipid metabolism > fatty acid biosynthesis > acetyl-CoA carboxylation > polymeric acetyl-CoA carboxylase complex
Identifier: 5.1.3.2
Parent bin: Lipid metabolism > fatty acid biosynthesis > acetyl-CoA carboxylation
Child terms with annotated genes: Lipid metabolism > fatty acid biosynthesis > acetyl-CoA carboxylation > polymeric acetyl-CoA carboxylase complex > carboxyltransferase subunit alpha (3); Lipid metabolism > fatty acid biosynthesis > acetyl-CoA carboxylation > polymeric acetyl-CoA carboxylase complex > BC-BCCP-BADC subcomplex (9)
